L-tyrosine biosynthesis in Streptomyces aurantiacus JA 4570

Class: Amino-acid biosynthesis. Proteins placed by automatic annotation (unreviewed entries).

Sub-pathway: (4-hydroxyphenyl)pyruvate from prephenate (NAD(+) route)
Step 1 of 1: prephenate dehydrogenase (EC 1.3.1.12). Genes: STRAU_2328 (S4A1Q6)
  prephenate + NAD(+) = 3-(4-hydroxyphenyl)pyruvate + CO2 + NADH [RHEA:13869]
